(R)-pantothenate biosynthesis in Janthinobacterium tructae

Class: Cofactor biosynthesis. Proteins placed by automatic annotation (unreviewed entries).

Sub-pathway: (R)-pantoate from 3-methyl-2-oxobutanoate
Step 1 of 2: 3-methyl-2-oxobutanoate hydroxymethyltransferase (EC 2.1.2.11). Genes: panB (FJQ89_15840, A0A4Y6RMC7)
  (6R)-5,10-methylene-5,6,7,8-tetrahydrofolate + 3-methyl-2-oxobutanoate + H2O = 2-dehydropantoate + (6S)-5,6,7,8-tetrahydrofolate [RHEA:11824]

Sub-pathway: (R)-pantothenate from (R)-pantoate and beta-alanine
Step 1 of 1: pantoate--beta-alanine ligase (AMP-forming) (EC 6.3.2.1). Genes: panC (FJQ89_27550, A0A4Y6RLG9)
  (R)-pantoate + beta-alanine + ATP = (R)-pantothenate + AMP + diphosphate + H(+) [RHEA:10912]
